A KEGG organism pathway
Organism: Methanohalobium evestigatum (Prokaryotes > Archaea > Methanobacteriota > Methanohalobium)
Genes are placed on KEGG's reference pathway by orthology. The organism may not use every step.

## Reactions
- D-Glucose 1-phosphate => dTDP-glucose. dTTP + D-Glucose 1-phosphate <=> Diphosphate + dTDP-glucose (R02328, EC 2.7.7.24). Catalysed by glucose-1-phosphate thymidylyltransferase: Metev_2277; UDP-N-acetylglucosamine diphosphorylase / glucose-1-phosphate thymidylyltransferase / UDP-N-acetylgalactosamine diphosphorylase / glucosamine-1-phosphate N-acetyltransferase / galactosamine-1-phosphate N-acetyltransferase: Metev_2274.
- D-Glucose 1-phosphate <=> D-Glucose 6-phosphate (R08639, EC 5.4.2.2). Catalysed by phosphomannomutase / phosphoglucomutase: Metev_0128.
- D-Glucose 6-phosphate <=> 1D-myo-Inositol 3-phosphate (R07324, EC 5.5.1.4). Catalysed by myo-inositol-1-phosphate synthase: Metev_2151.
- 1D-myo-Inositol 3-phosphate => myo-Inositol. 1D-myo-Inositol 3-phosphate + H2O <=> myo-Inositol + Orthophosphate (R01187, EC 3.1.3.25). Catalysed by myo-inositol-1(or 4)-monophosphatase: Metev_0435.

The pathway described above: Streptomycin biosynthesis - Methanohalobium evestigatum
KEGG pathway mev00521
Class: Metabolism > Biosynthesis of other secondary metabolites

Streptomycin is an aminocyclitol-aminoglycoside antibiotic produced by Streptomyces griseus. Streptomycin consists of aminocyclitol (streptidine), 6-deoxyhexose (streptose), and N-methyl-L-glucosamine moieties, which are formed by independent biosynthetic pathways. All of the moieties are derived from D-glucose. The streptidine moiety is synthesized via myo-inositol, which is then oxidized at C-1 and transaminated to give scyllo-inosamine. After phosphorylation, the compound is transamidinated by arginine. The same procedure is repeated at the C-3 position. The streptose moiety is made from D-glucose via a dTDP-glucose pathway. The exact biosynthetic route for the N-methyl-L-glucosamine moiety is unknown, though the biosynthetic gene cluster have been proposed.
